Organism: Homo sapiens
Evidence: text mining, prediction, high-throughput screens or automatic expansion of pathway diagrams; not curated as such by hand

Text-mined or predicted regulation:
Transcription factors without a cited paper, each regulates transcription of [this gene product]: CEBPA, CTCF, EGR1, ETS1, FOXA1, HNF4A, RUNX1, TFAP2C [PAZAR, DoRothEA confidence D]; E2F1 [RegNetwork, TRED, DoRothEA confidence D]

Intercellular roles and location: transmembrane

Target: BEAN1
Identifier: Q3B7T3
Protein name: Protein BEAN1